Carotenoid biosynthesis - Exiguobacterium alkaliphilum
KEGG pathway eap00906
Organism: Exiguobacterium alkaliphilum (Prokaryotes > Bacteria > Bacilli > Exiguobacterium)
The steps and any description are KEGG's general ones. This genome's genes are matched to them by orthology.
Class: Metabolism > Metabolism of terpenoids and polyketides

## Staphyloxanthin biosynthesis, bacteria, farnesyl-PP => staphyloxanthin (module M01038, partly present)
1. trans,trans-Farnesyl diphosphate => Presqualene diphosphate. 2 trans,trans-Farnesyl diphosphate <=> Diphosphate + Presqualene diphosphate (R00702, EC 2.5.1.96). Catalysed by 4,4'-diapophytoene synthase: KB235_12910.
2. Presqualene diphosphate => 4,4'-Diapophytoene. Presqualene diphosphate <=> 4,4'-Diapophytoene + Diphosphate (R09793, EC 2.5.1.96). Catalysed by 4,4'-diapophytoene synthase: KB235_12910.
3. 4,4'-Diapophytoene => 4,4'-Diaponeurosporene. 4,4'-Diapophytoene + 3 FAD <=> 4,4'-Diaponeurosporene + 3 FADH2 (R07653, EC 1.3.8.2). Catalysed by 4,4'-diapophytoene desaturase: crtI (KB235_12920).
4. 4,4'-Diaponeurosporene => 4,4'-Diaponeurosporen-4-al. 4,4'-Diaponeurosporene + 2 Reduced acceptor + 2 Oxygen <=> 4,4'-Diaponeurosporen-4-al + 2 Acceptor + 3 H2O (R09727, EC 1.14.99.44). Catalysed by diapolycopene oxygenase: crtI (KB235_12905), crtI (KB235_14645).
5. 4,4'-Diaponeurosporen-4-al => 4,4'-Diaponeurosporenic acid. 4,4'-Diaponeurosporen-4-al + Reduced acceptor + Oxygen <=> 4,4'-Diaponeurosporenic acid + Acceptor + H2O (R09728, EC 1.2.99.-). Catalysed by diapolycopene oxygenase: crtI.
6. 4,4'-Diaponeurosporenic acid => Glucosyl-4,4'-diaponeurosporenoate. Reaction R07655. No gene is listed for this step.
7. Glucosyl-4,4'-diaponeurosporenoate => Staphyloxanthin. Reaction R07656. No gene is listed for this step.

## Further reactions
* 15-cis-Phytoene => all-trans-Phytofluene. 15-cis-Phytoene + Acceptor <=> all-trans-Phytofluene + Reduced acceptor (R09692, EC 1.3.99.28, 1.3.99.29, 1.3.99.31). Catalysed by phytoene desaturase: crtI (KB235_12915).
* all-trans-Phytofluene => all-trans-zeta-Carotene. all-trans-Phytofluene + Acceptor <=> all-trans-zeta-Carotene + Reduced acceptor (R04787, EC 1.3.99.28, 1.3.99.29, 1.3.99.31). Catalysed by phytoene desaturase: crtI.
* all-trans-zeta-Carotene => all-trans-Neurosporene. all-trans-zeta-Carotene + Reduced acceptor + Oxygen <=> all-trans-Neurosporene + 2 H2O + Acceptor (R04798, EC 1.3.99.26, 1.3.99.28, 1.3.99.31). Catalysed by phytoene desaturase: crtI.
* all-trans-Neurosporene => Lycopene. all-trans-Neurosporene + Reduced acceptor + Oxygen <=> Lycopene + Acceptor + 2 H2O (R04800, EC 1.3.99.26, 1.3.99.31). Catalysed by phytoene desaturase: crtI.
* 4,4'-Diaponeurosporene => 4,4'-Diaponeurosporenic acid. 4,4'-Diaponeurosporene + 3 Reduced acceptor + 3 Oxygen <=> 4,4'-Diaponeurosporenic acid + 3 Acceptor + 4 H2O (R07654). Catalysed by diapolycopene oxygenase: crtI.
* 4,4'-Diaponeurosporene => 4,4'-Diapolycopene. 4,4'-Diaponeurosporene + FAD <=> 4,4'-Diapolycopene + FADH2 (R09746, EC 1.3.8.2). Catalysed by 4,4'-diapophytoene desaturase: crtI.
* 4,4'-Diapolycopene => 4,4'-Diapolycopenedial. 4,4'-Diapolycopene + 4 Reduced acceptor + 4 Oxygen <=> 4,4'-Diapolycopenedial + 4 Acceptor + 6 H2O (R09671, EC 1.14.99.44). Catalysed by diapolycopene oxygenase: crtI.
